Pathway: Mismatch repair - Comamonas endophytica
KEGG pathway cenp03430
Organism: Comamonas endophytica (Prokaryotes > Bacteria > Betaproteobacteria > Comamonas)
Projected from a reference pathway through KEGG orthologs, so not all of it need apply to this organism.
Class: Genetic Information Processing > Replication and repair

Genes:
- mutS (M9799_13060): DNA mismatch repair protein MutS [K03555]
- mutL (M9799_03790): DNA mismatch repair endonuclease MutL [K03572]
- M9799_04535: UvrD-helicase domain-containing protein [K03657; EC 5.6.2.4]
- sbcB (M9799_00515): exodeoxyribonuclease I [K01141; EC 3.1.11.1]
- xseA (M9799_15805): exodeoxyribonuclease VII large subunit [K03601; EC 3.1.11.6]
- xseB (M9799_12995): exodeoxyribonuclease VII small subunit [K03602; EC 3.1.11.6]
- recJ (M9799_04865): single-stranded-DNA-specific exonuclease RecJ [K07462; EC 3.1.-.-]
- ssb (M9799_08700): single-stranded DNA-binding protein [K03111]
- dnaE (M9799_00535): DNA polymerase III subunit alpha [K02337; EC 2.7.7.7]
- dnaN (M9799_08520): DNA polymerase III subunit beta [K02338; EC 2.7.7.7]
- dnaX (M9799_02615): DNA polymerase III subunit gamma/tau [K02343; EC 2.7.7.7]
- holA (M9799_09270): DNA polymerase III subunit delta [K02340; EC 2.7.7.7]
- M9799_15605: DNA polymerase III subunit delta' [K02341; EC 2.7.7.7]
- M9799_08065: 3'-5' exonuclease [K02342; EC 2.7.7.7]
- dnaQ (M9799_16070): DNA polymerase III subunit epsilon [K02342; EC 2.7.7.7]
- M9799_00385: DNA polymerase III subunit chi [K02339; EC 2.7.7.7]
- M9799_16800: DNA polymerase III subunit chi [K02339; EC 2.7.7.7]
- ligA (M9799_16630): NAD-dependent DNA ligase LigA [K01972; EC 6.5.1.2]
- M9799_12780: Dam family site-specific DNA-(adenine-N6)-methyltransferase [K06223; EC 2.1.1.72]
